Organism: Solobacterium moorei F0204. Proteins placed by automatic annotation (unreviewed entries).

Sub-pathway: FMN from riboflavin (ATP route)
Step 1 of 1: riboflavin kinase (EC 2.7.1.26); FAD synthase (EC 2.7.7.2). Genes: ribF (HMPREF9430_01633, E7MQA8)
  riboflavin + ATP = FMN + ADP + H(+) [RHEA:14357]
  FMN + ATP + H(+) = FAD + diphosphate [RHEA:17237]

Pathway: FMN biosynthesis (cofactor biosynthesis) in Solobacterium moorei F0204.
